GDP-alpha-D-mannose biosynthesis in Ursus maritimus

Class: Nucleotide-sugar biosynthesis. Proteins placed by automatic annotation (unreviewed entries).

Sub-pathway: alpha-D-mannose 1-phosphate from D-fructose 6-phosphate
Step 1 of 2: mannose-6-phosphate isomerase (EC 5.3.1.8). Genes: MPI (A0A384DIR6)
  D-mannose 6-phosphate = D-fructose 6-phosphate [RHEA:12356]
Step 2 of 2: phosphomannomutase (EC 5.4.2.8). Genes: PMM2 (A0A384CKY5), PMM1 (A0A8M1GD02)
  alpha-D-mannose 1-phosphate = D-mannose 6-phosphate [RHEA:11140]

Sub-pathway: GDP-alpha-D-mannose from alpha-D-mannose 1-phosphate (GTP route)
Step 1 of 1: mannose-1-phosphate guanylyltransferase (EC 2.7.7.13). Genes: GMPPB (A0A8M1FWW2)
  alpha-D-mannose 1-phosphate + GTP + H(+) = GDP-alpha-D-mannose + diphosphate [RHEA:15229]
